DNA damage response > base excision repair (BER) > DNA phosphatase (ZDP)
Chara braunii, MapMan bin assignment (PLAZA 5.0)

Identifier: 14.5.6
Parent bin: DNA damage response > base excision repair (BER)

Genes assigned to this bin (1):
- CBR_g66772
